γ-glutamyl cycle

Organism: Sorghum bicolor
Source: SorghumBicolorCyc table of 20230103 (computationally predicted pathway/genome database)

Steps:
1. L-cysteinylglycine + H2O => L-cysteine + glycine (EC 3.4.13.18; RXN-6622)
   no enzyme is linked to this step in the database
   follows step 5
2. 5-oxo-L-proline + 2 H2O + ATP => H+ + L-glutamate + phosphate + ADP (EC 3.5.2.9; 5-OXOPROLINASE-ATP-HYDROLYSING-RXN)
   enzyme: 5-oxoprolinase, encoded by Sobic.001G322700
   follows step 6
[glutathione biosynthesis]
3. L-glutamate + L-cysteine + ATP => γ-L-glutamyl-L-cysteine + ADP + phosphate + H+ (EC 6.3.2.2; GLUTCYSLIG-RXN)
   enzyme: glutamate—cysteine ligase, encoded by Sobic.009G029600, Sobic.004G270350
4. glycine + γ-L-glutamyl-L-cysteine + ATP => glutathione + ADP + phosphate + H+ (EC 6.3.2.3; GLUTATHIONE-SYN-RXN)
   enzyme: glutathione synthetase, encoded by Sobic.005G199400, Sobic.008G113600
5. glutathione + a proteinogenic amino acid => an α-(γ-L-glutamyl)-L-amino acid + L-cysteinylglycine (EC 2.3.2.2; RXN-6601)
   no enzyme is linked to this step in the database
6. an α-(γ-L-glutamyl)-L-amino acid => an L-amino acid + 5-oxo-L-proline (EC 4.3.2.9; GAMMA-GLUTAMYLCYCLOTRANSFERASE-RXN)
   enzyme: γ-glutamyl cyclotransferase, encoded by Sobic.004G141000, Sobic.006G097200

Genes (7): Sobic.001G322700, Sobic.009G029600, Sobic.004G270350, Sobic.005G199400, Sobic.008G113600, Sobic.004G141000, Sobic.006G097200

Identifier: PWY-4041
Synonyms: glutathione metabolism
Pathway class: Reductant Biosynthesis
Sub-pathways: glutathione biosynthesis
Evidence in the reference record: computational

Summary (from the reference record of this pathway):
General background: The γ-glutamyl cycle has long been regarded as a glutathione-dependent amino acid transport system across membranes into cells such as L-cysteine, L-methionine, and L-glutamine [PMID 5274454]. Others have considered the cycle as a producer of extracellular signals, i.e. gamma-glutamyl amino acids, that are converted, for example to 5-oxoproline, which activates uptake and/or metabolism of amino acids [PMID 2575355]. In either case it has been demonstrated that the γ-glutamyl cycle links the intracellular glutathione biosynthesis and the consumption of glutathione, which represents the major thiol and reductant in eukaryotic organisms. About the pathway: The first step in the cycle comprises the formation of γ-glutamyl amino acids by cleaving the γ-peptide bond between glutamate and cysteine. The enzyme(s), i.e. γ-glutamyltransferase (GGT - syn. γ-glutamyl transpeptidase, EC 2.3.2.2) has been identified and partially characterized in Arabidopsis thaliana. It has been shown that the two identified genes encoding GGT are differentially expressed indicating variant functions in special tissues [PMID 17316175]. The following steps catalyzed by γ-glutamylcyclotransferase and 5-oxoprolinase producing 5-oxoproline and L-glutamate, respectively. Those enzymes have not yet been characterized in Arabidopsis, but have been shown to be present in plants [PMID 9601076] [PMID 7445678] [PMID 16660609] [PMID 11302195]. The final steps to close the cycle are carried out by glutamate-cysteine ligase and glutathione-synthase. The formation of the amide linkage between cycsteine and glutamate is catalyzed by the glutamate-cysteine ligase; the reaction has been regarded as rate-limiting step in the formation of glutathione and was characterized in Arabidopsis thaliana [PMID 1112810] [PMID 7937837]. Glutathione synthetase is a physiological dimer and catalyzes the ATP-dependent conversion of L-γ-glutamylcysteine to glutathione. The enzyme has been found and characterized in Arabidopsis confirming its molecular function by recombinant expressed protein and functional complementation of glutathione synthase deficient heterologous organisms [PMID 8612643] [PMID 8914526] [PMID 15302873].
